Purine synthesis in Intestinibacter bartlettii ERR1022418
Subsystem of AGORA2 Intestinibacter bartlettii ERR1022418, a genome-scale metabolic model of Intestinibacter bartlettii ERR1022418, version 2.01. It holds 11 reactions and 9 genes.
Reactions are grouped by the subsystem they have in other AGORA2 strains.

- N6-(1,2-Dicarboxyethyl)-AMP <-> AMP + Fumarate in the cytoplasm. adenylsuccinate lyase (EC 4.3.2.2), encoded by ERR1022418.contigs.RAST.CDS.718.
- (S)-2-[5-Amino-1-(5-phospho-D-ribosyl)imidazole-4-carboxamido]succinate <-> 5-Amino-1-(5-Phospho-D-ribosyl)imidazole-4-carboxamide + Fumarate in the cytoplasm. adenylosuccinate lyase (EC 4.3.2.2), encoded by ERR1022418.contigs.RAST.CDS.718.
- 10-Formyltetrahydrofolate + 5-Amino-1-(5-Phospho-D-ribosyl)imidazole-4-carboxamide <-> 5-Formamido-1-(5-phospho-D-ribosyl)imidazole-4-carboxamide + 5,6,7,8-Tetrahydrofolate in the cytoplasm. Phosphoribosylaminoimidazolecarboxamide Formyltransferase (EC 2.1.2.3), encoded by ERR1022418.contigs.RAST.CDS.71 and ERR1022418.contigs.RAST.CDS.71.
- H2O + IMP <-> 5-Formamido-1-(5-phospho-D-ribosyl)imidazole-4-carboxamide in the cytoplasm. IMP Cyclohydrolase (EC 2.1.2.3, 3.5.4.10), encoded by ERR1022418.contigs.RAST.CDS.71 and ERR1022418.contigs.RAST.CDS.71.
- L-glutamine + H2O + 5-Phospho-alpha-D-ribose 1-diphosphate -> L-glutamate + Diphosphate + 5-Phospho-beta-D-ribosylamine in the cytoplasm. Glutamine Phosphoribosyldiphosphate Amidotransferase (EC 2.4.2.14), encoded by ERR1022418.contigs.RAST.CDS.830.
- ATP + Glycine + 5-Phospho-beta-D-ribosylamine -> ADP + N1-(5-Phospho-D-ribosyl)glycinamide + H+ + phosphate in the cytoplasm. phosphoribosylglycinamide synthetase (EC 6.3.4.13), encoded by ERR1022418.contigs.RAST.CDS.827.
- 10-Formyltetrahydrofolate + N1-(5-Phospho-D-ribosyl)glycinamide -> N2-Formyl-N1-(5-phospho-D-ribosyl)glycinamide + H+ + 5,6,7,8-Tetrahydrofolate in the cytoplasm. phosphoribosylglycinamide formyltransferase, irreversible (EC 2.1.2.2), encoded by ERR1022418.contigs.RAST.CDS.828.
- ATP + N2-Formyl-N1-(5-phospho-D-ribosyl)glycinamide + L-glutamine + H2O -> ADP + 2-(Formamido)-N1-(5-phospho-D-ribosyl)acetamidine + L-glutamate + H+ + phosphate in the cytoplasm. Phosphoribosylformylglycinamidine Synthase (EC 6.3.5.3), encoded by ERR1022418.contigs.RAST.CDS.826 and unknown gene and ERR1022418.contigs.RAST.CDS.826.
- ATP + 2-(Formamido)-N1-(5-phospho-D-ribosyl)acetamidine -> ADP + 5-amino-1-(5-phospho-D-ribosyl)imidazole + 2 H+ + phosphate in the cytoplasm. phosphoribosylaminoimidazole synthase (EC 6.3.3.1), encoded by ERR1022418.contigs.RAST.CDS.829.
- 5-amino-1-(5-phospho-D-ribosyl)imidazole + ATP + Bicarbonate -> 5-amino-1-(5-phospho-D-ribosyl)imidazole-4-carboxylate + ADP + H+ + phosphate in the cytoplasm. Phosphoribosylaminoimidazole carboxylase (EC 4.1.1.21), encoded by unknown gene and ERR1022418.contigs.RAST.CDS.832.
- 5-amino-1-(5-phospho-D-ribosyl)imidazole-4-carboxylate + L-aspartate + ATP -> (S)-2-[5-Amino-1-(5-phospho-D-ribosyl)imidazole-4-carboxamido]succinate + ADP + H+ + phosphate in the cytoplasm. phosphoribosylaminoimidazolesuccinocarboxamide synthase (EC 6.3.2.6), encoded by ERR1022418.contigs.RAST.CDS.831.

Genes: ERR1022418.contigs.RAST.CDS.718, ERR1022418.contigs.RAST.CDS.71, ERR1022418.contigs.RAST.CDS.832, ERR1022418.contigs.RAST.CDS.828, ERR1022418.contigs.RAST.CDS.830, ERR1022418.contigs.RAST.CDS.827, ERR1022418.contigs.RAST.CDS.829, ERR1022418.contigs.RAST.CDS.831, ERR1022418.contigs.RAST.CDS.826